3-deoxy-D-manno-octulosonate biosynthesis in Runella slithyformis DSM 19594

Class: Carbohydrate biosynthesis. Proteins placed by automatic annotation (unreviewed entries).

Sub-pathway: 3-deoxy-D-manno-octulosonate from D-ribulose 5-phosphate
Step 2 of 3: 3-deoxy-8-phosphooctulonate synthase (EC 2.5.1.55). Genes: Runsl_4498 (A0A7U3ZP70)
  D-arabinose 5-phosphate + phosphoenolpyruvate + H2O = 3-deoxy-alpha-D-manno-2-octulosonate-8-phosphate + phosphate [RHEA:14053]
